NAD(+) biosynthesis in Cryobacterium glaciale

Class: Cofactor biosynthesis. Proteins placed by automatic annotation (unreviewed entries).

Sub-pathway: iminoaspartate from L-aspartate (oxidase route)
Step 1 of 1: L-aspartate oxidase (EC 1.4.3.16). Genes: nadB (E3O06_12350, A0A4R8USC1)
  L-aspartate + O2 = iminosuccinate + H2O2 [RHEA:25876]

Sub-pathway: nicotinate D-ribonucleotide from nicotinate
Step 1 of 1: nicotinate phosphoribosyltransferase (EC 6.3.4.21). Genes: E3O06_12235 (A0A4R8UT11)
  5-phospho-alpha-D-ribose 1-diphosphate + nicotinate + ATP + H2O = nicotinate beta-D-ribonucleotide + ADP + phosphate + diphosphate [RHEA:36163]

Sub-pathway: quinolinate from L-kynurenine
Step 2 of 3: kynureninase (EC 3.7.1.3). Genes: E3O06_06370 (A0A4R8V361)
  3-hydroxy-L-kynurenine + H2O = 3-hydroxyanthranilate + L-alanine + H(+) [RHEA:25143]
  L-kynurenine + H2O = anthranilate + L-alanine + H(+) [RHEA:16813]

Sub-pathway: quinolinate from iminoaspartate
Step 1 of 1: quinolinate synthase (EC 2.5.1.72). Genes: nadA (E3O06_12345, A0A4R8UTI9)
  iminosuccinate + dihydroxyacetone phosphate = quinolinate + phosphate + 2 H2O + H(+) [RHEA:25888]

Sub-pathway: nicotinate D-ribonucleotide from quinolinate
Step 1 of 1: nicotinate-nucleotide diphosphorylase (carboxylating) (EC 2.4.2.19). Genes: E3O06_12355 (A0A4R8UUL0)
  nicotinate beta-D-ribonucleotide + CO2 + diphosphate = quinolinate + 5-phospho-alpha-D-ribose 1-diphosphate + 2 H(+) [RHEA:12733]

Sub-pathway: deamido-NAD(+) from nicotinate D-ribonucleotide
Step 1 of 1: nicotinate-nucleotide adenylyltransferase (EC 2.7.7.18). Genes: nadD (E3O06_03325, A0A4R8V332)
  nicotinate beta-D-ribonucleotide + ATP + H(+) = deamido-NAD(+) + diphosphate [RHEA:22860]

Sub-pathway: NAD(+) from deamido-NAD(+) (ammonia route)
Step 1 of 1: NAD(+) synthase (EC 6.3.1.5). Genes: nadE (E3O06_03745, A0A4R8V2I1)
  deamido-NAD(+) + NH4(+) + ATP = AMP + diphosphate + NAD(+) + H(+) [RHEA:21188]
